AGORA2 Streptococcus pasteurianus ATCC 43144: Butanoate metabolism
Organism: Streptococcus pasteurianus ATCC 43144
4 reactions and 7 genes.

reaction | equation | compartment | EC | gene rule | PMID
ACLDC: acetolactate decarboxylase | (S)-2-Acetolactate + proton => (R)-Acetoin + Carbon dioxide | cytosol | 4.1.1.5 | SGPB_RS03810 | -
ACTNDH: acetoin dehydrogenase complex | (R)-Acetoin + Coenzyme A + Nicotinamide adenine dinucleotide <=> Acetaldehyde + Acetyl-CoA + proton + Nicotinamide adenine dinucleotide - reduced | cytosol | 2.3.1.190 | SGPB_RS03985 and SGPB_RS03975 and SGPB_RS03990 and SGPB_RS03980 | -
BTDD_RR: R R butanediol dehydrogenase | R R 2 3 Butanediol + Nicotinamide adenine dinucleotide <=> (R)-Acetoin + proton + Nicotinamide adenine dinucleotide - reduced | cytosol | 1.1.1.4 | SGPB_RS02170 | -
SSALxr: succinate-semialdehyde dehydrogenase (NAD), reversible | Water + Nicotinamide adenine dinucleotide + Succinic semialdehyde <=> 2 proton + Nicotinamide adenine dinucleotide - reduced + Succinate | cytosol | 1.2.1.16, 1.2.1.24 | SGPB_RS04210 | -

Genes: SGPB_RS03810, SGPB_RS03985, SGPB_RS03975, SGPB_RS03990, SGPB_RS03980, SGPB_RS02170, SGPB_RS04210